A KEGG organism pathway
Organism: Sulfobacillus thermotolerans (Prokaryotes > Bacteria > Clostridia > Sulfobacillus)
Genes are placed on KEGG's reference pathway by orthology. The organism may not use every step.

Reaction sequence 1:
1. D-Fructose 6-phosphate => D-Glucosamine 6-phosphate. L-Glutamine + D-Fructose 6-phosphate <=> L-Glutamate + D-Glucosamine 6-phosphate (R00768, EC 2.6.1.16). Catalysed by glutamine---fructose-6-phosphate transaminase (isomerizing): BXT84_08315.
2. D-Glucosamine 6-phosphate <=> alpha-D-Glucosamine 1-phosphate. alpha-D-Glucosamine 1-phosphate <=> D-Glucosamine 6-phosphate (R02060, EC 5.4.2.10). Catalysed by phosphoglucosamine mutase: BXT84_08310.
3. alpha-D-Glucosamine 1-phosphate => N-Acetyl-alpha-D-glucosamine 1-phosphate. Acetyl-CoA + alpha-D-Glucosamine 1-phosphate <=> CoA + N-Acetyl-alpha-D-glucosamine 1-phosphate (R05332, EC 2.3.1.157). Catalysed by bifunctional UDP-N-acetylglucosamine pyrophosphorylase / glucosamine-1-phosphate N-acetyltransferase: BXT84_01515.
4. N-Acetyl-alpha-D-glucosamine 1-phosphate => UDP-N-acetyl-alpha-D-glucosamine. UTP + N-Acetyl-alpha-D-glucosamine 1-phosphate <=> Diphosphate + UDP-N-acetyl-alpha-D-glucosamine (R00416, EC 2.7.7.23). Catalysed by bifunctional UDP-N-acetylglucosamine pyrophosphorylase / glucosamine-1-phosphate N-acetyltransferase: BXT84_01515.
5. UDP-N-acetyl-alpha-D-glucosamine => UDP-N-acetyl-3-(1-carboxyvinyl)-D-glucosamine. Phosphoenolpyruvate + UDP-N-acetyl-alpha-D-glucosamine <=> UDP-N-acetyl-3-(1-carboxyvinyl)-D-glucosamine + Orthophosphate (R00660, EC 2.5.1.7). Catalysed by UDP-N-acetylglucosamine 1-carboxyvinyltransferase: BXT84_08585, BXT84_10940.
6. UDP-N-acetyl-3-(1-carboxyvinyl)-D-glucosamine => UDP-N-acetylmuramate. UDP-N-acetylmuramate + NAD+ <=> UDP-N-acetyl-3-(1-carboxyvinyl)-D-glucosamine + NADH + H+ (R03191, EC 1.3.1.98). Catalysed by UDP-N-acetylmuramate dehydrogenase: BXT84_10935. Alternatively: UDP-N-acetylmuramate + NADP+ <=> UDP-N-acetyl-3-(1-carboxyvinyl)-D-glucosamine + NADPH + H+ (R03192, EC 1.3.1.98). Catalysed by UDP-N-acetylmuramate dehydrogenase: BXT84_10935.

Reaction sequence 2:
1. alpha-D-Glucose => alpha-D-Glucose 6-phosphate. ATP + alpha-D-Glucose <=> ADP + alpha-D-Glucose 6-phosphate (R01786, EC 2.7.1.2). Catalysed by glucokinase: BXT84_09145.
2. alpha-D-Glucose 6-phosphate <=> D-Glucose 1-phosphate. D-Glucose 1-phosphate <=> alpha-D-Glucose 6-phosphate (R00959, EC 5.4.2.2). Catalysed by phosphomannomutase / phosphoglucomutase: BXT84_13110.
3. D-Glucose 1-phosphate <=> UDP-glucose. UTP + D-Glucose 1-phosphate <=> Diphosphate + UDP-glucose (R00289, EC 2.7.7.9). Catalysed by UTP--glucose-1-phosphate uridylyltransferase: BXT84_01770.

Reaction sequence 3:
1. D-Fructose 6-phosphate <=> D-Mannose 6-phosphate. D-Mannose 6-phosphate <=> D-Fructose 6-phosphate (R00772, EC 5.3.1.8). Catalysed by mannose-6-phosphate isomerase: BXT84_13265.
2. D-Mannose 6-phosphate <=> D-Mannose 1-phosphate (R01818, EC 5.4.2.8). Catalysed by phosphomannomutase / phosphoglucomutase: BXT84_13110.
3. D-Mannose 1-phosphate <=> GDP-mannose. GTP + D-Mannose 1-phosphate <=> Diphosphate + GDP-mannose (R00885, EC 2.7.7.13). Catalysed by mannose-1-phosphate guanylyltransferase: BXT84_01765.

Reaction sequence 4:
1. alpha-D-Galactose => alpha-D-Galactose 1-phosphate. ATP + alpha-D-Galactose <=> ADP + alpha-D-Galactose 1-phosphate (R01092, EC 2.7.1.6). Catalysed by galactokinase: BXT84_03270.
2. alpha-D-Galactose 1-phosphate <=> UDP-alpha-D-galactose. UDP-glucose + alpha-D-Galactose 1-phosphate <=> D-Glucose 1-phosphate + UDP-alpha-D-galactose (R00955, EC 2.7.7.12). Catalysed by UDPglucose--hexose-1-phosphate uridylyltransferase: BXT84_03265.

Reaction sequence 5 (genes listed for only part of it):
1. UDP-glucose => UDP-glucuronate. UDP-glucose + H2O + 2 NAD+ <=> UDP-glucuronate + 2 NADH + 2 H+ (R00286, EC 1.1.1.22). Catalysed by UDPglucose 6-dehydrogenase: BXT84_14835.
2. UDP-glucuronate => UDP-D-xylose. UDP-glucuronate <=> UDP-D-xylose + CO2 (R01384, EC 4.1.1.35). Catalysed by UDP-glucuronate decarboxylase: BXT84_14840.
3. UDP-D-xylose <=> UDP-L-arabinose. Reaction R01473. No gene is listed for this step.

Further reactions:
1,6-Anhydro-N-acetyl-beta-muramate => N-Acetylmuramic acid 6-phosphate. ATP + 1,6-Anhydro-N-acetyl-beta-muramate + H2O <=> ADP + N-Acetylmuramic acid 6-phosphate (R12755, EC 2.7.1.170). Catalysed by anhydro-N-acetylmuramic acid kinase: BXT84_03105, BXT84_06120.
UDP-glucose <=> UDP-alpha-D-galactose (R00291, EC 5.1.3.2). Catalysed by UDP-glucose 4-epimerase: BXT84_08445, BXT84_14875.
D-Glucosamine 6-phosphate => D-Fructose 6-phosphate. D-Glucosamine 6-phosphate + H2O <=> D-Fructose 6-phosphate + Ammonia (R00765, EC 3.5.99.6). Catalysed by glucosamine-6-phosphate deaminase: BXT84_14545.
Chitobiose => N-Acetyl-D-glucosamine. Chitobiose + H2O <=> 2 N-Acetyl-D-glucosamine (R00022, EC 3.2.1.52). Catalysed by beta-N-acetylhexosaminidase: BXT84_14550.
N-Acetylmuramic acid 6-phosphate <=> N-Acetyl-D-glucosamine 6-phosphate. (R)-Lactate + N-Acetyl-D-glucosamine 6-phosphate <=> N-Acetylmuramic acid 6-phosphate + H2O (R08555, EC 4.2.1.126). Catalysed by N-acetylmuramic acid 6-phosphate etherase: BXT84_03100, BXT84_06205.
alpha-D-Glucose 6-phosphate <=> beta-D-Fructose 6-phosphate (R02740, EC 5.3.1.9). Catalysed by glucose-6-phosphate isomerase, archaeal: BXT84_15090; transaldolase / glucose-6-phosphate isomerase: BXT84_09135.
alpha-D-Glucose 6-phosphate <=> D-Fructose 6-phosphate (R13199, EC 5.3.1.9). Catalysed by glucose-6-phosphate isomerase, archaeal: BXT84_15090; transaldolase / glucose-6-phosphate isomerase: BXT84_09135.
D-Glucose 1-phosphate => dTDP-glucose. dTTP + D-Glucose 1-phosphate <=> Diphosphate + dTDP-glucose (R02328, EC 2.7.7.24). Catalysed by glucose-1-phosphate thymidylyltransferase: BXT84_05450.
UDP-glucose => UDP-6-sulfoquinovose. UDP-glucose + Sulfite <=> UDP-6-sulfoquinovose + H2O (R05775, EC 3.13.1.1). Catalysed by UDP-sulfoquinovose synthase: BXT84_13275.

This pathway is Amino sugar and nucleotide sugar metabolism - Sulfobacillus thermotolerans.
KEGG pathway sthr00520
Class: Metabolism > Glycan biosynthesis and metabolism

Modules complete in this genome:
UDP-Glc biosynthesis, Glc => UDP-Glc (M00549)
UDP-Gal biosynthesis, Gal => UDP-Gal (M00554)
UDP-GlcNAc biosynthesis, prokaryotes, Fru-6P => UDP-GlcNAc (M00909)
UDP-MurNAc biosynthesis, Fru-6P => UDP-MurNAc (M00995)
GDP-Man biosynthesis, Fru-6P => GDP-Man (M01000)
